L-phenylalanine biosynthesis in Smittium simulii

Class: Amino-acid biosynthesis. Proteins placed by automatic annotation (unreviewed entries).

Sub-pathway: phenylpyruvate from prephenate
Step 1 of 1: chorismate mutase (EC 5.4.99.5). Genes: BB561_005370 (A0A2T9YAP9)
  chorismate = prephenate [RHEA:13897]
